UDP-alpha-D-glucuronate biosynthesis in Bradyrhizobium cytisi

Class: Nucleotide-sugar biosynthesis. Proteins placed by automatic annotation (unreviewed entries).

Sub-pathway: UDP-alpha-D-glucuronate from UDP-alpha-D-glucose
Step 1 of 1: UDP-glucose 6-dehydrogenase (EC 1.1.1.22). Genes: FXB38_21990 (A0A5S4WKT6), FXB38_15020 (A0A5S4WUG0)
  UDP-alpha-D-glucose + 2 NAD(+) + H2O = UDP-alpha-D-glucuronate + 2 NADH + 3 H(+) [RHEA:23596]
